Pathway: Mismatch repair - Methylibium petroleiphilum
KEGG pathway mpt03430
Organism: Methylibium petroleiphilum (Prokaryotes > Bacteria > Betaproteobacteria > Methylibium)
Genes are placed on KEGG's reference pathway by orthology. The organism may not use every step.
Class: Genetic Information Processing > Replication and repair

DNA mismatch repair (MMR) is a highly conserved biological pathway that plays a key role in maintaining genomic stability. MMR corrects DNA mismatches generated during DNA replication, thereby preventing mutations from becoming permanent in dividing cells. MMR also suppresses homologous recombination and was recently shown to play a role in DNA damage signaling. Defects in MMR are associated with genome-wide instability, predisposition to certain types of cancer including HNPCC, resistance to certain chemotherapeutic agents, and abnormalities in meiosis and sterility in mammalian systems. The Escherichia coli MMR pathway has been extensively studied and is well characterized. In E. coli, the mismatch-activated MutS-MutL-ATP complex licenses MutH to incise the nearest unmethylated GATC sequence. UvrD and an exonuclease generate a gap. This gap is filled by pol III and DNA ligase. The GATC sites are then methylated by Dam. Several human MMR proteins have been identified based on their homology to E. coli MMR proteins. These include human homologs of MutS and MutL. Although E. coli MutS and MutL proteins are homodimers, human MutS and MutL homologs are heterodimers. The role of hemimethylated dGATC sites as a signal for strand discrimination is not conserved from E. coli to human. Human MMR is presumed to be nick-directed in vivo, and is thought to discriminate daughter and template strands using a strand-specific nick.

## Genes
Mpe_A2842: DNA mismatch repair protein MutS [K03555]
Mpe_A2031: DNA mismatch repair protein MutL [K03572]
Mpe_A1142: ATP-dependent DNA helicase UvrD [K03657; EC 5.6.2.4]
Mpe_A1360: Exodeoxyribonuclease I subunit C [K01141; EC 3.1.11.1]
Mpe_A2482: Exodeoxyribonuclease VII large subunit [K03601; EC 3.1.11.6]
Mpe_A2633: Exodeoxyribonuclease VII small subunit [K03602; EC 3.1.11.6]
Mpe_A2751: exonuclease RecJ [K07462; EC 3.1.-.-]
Mpe_A2341: conserved hypothetical protein [K03111]
Mpe_A0111: single-strand binding protein [K03111]
ssb (Mpe_B0351): single-strand binding protein [K03111]
Mpe_A1664: single-strand binding protein [K03111]
Mpe_A2252: DNA polymerase III, alpha subunit [K02337; EC 2.7.7.7]
Mpe_A0002: DNA polymerase III, beta subunit [K02338; EC 2.7.7.7]
Mpe_A2534: DNA-directed DNA polymerase [K02343; EC 2.7.7.7]
Mpe_A0216: DNA polymerase III, delta subunit [K02340; EC 2.7.7.7]
Mpe_A1859: DNA polymerase III, delta prime subunit [K02341; EC 2.7.7.7]
Mpe_A0049: DNA-directed DNA polymerase [K02342; EC 2.7.7.7]
Mpe_A2256: DNA polymerase III, epsilon subunit [K02342; EC 2.7.7.7]
Mpe_A3347: exonuclease [K02342; EC 2.7.7.7]
Mpe_A1941: DNA polymerase III, chi subunit [K02339; EC 2.7.7.7]
Mpe_A1812: DNA ligase (NAD+) [K01972; EC 6.5.1.2]
